Organism: Psychromicrobium silvestre. Proteins placed by automatic annotation (unreviewed entries).

Sub-pathway: D-glyceraldehyde 3-phosphate and beta-D-fructose 6-phosphate from D-ribose 5-phosphate and D-xylulose 5-phosphate (non-oxidative stage)
Step 2 of 3: transaldolase (EC 2.2.1.2). Genes: tal (FHU41_000406, A0A7Y9LRC8), tal (FHU41_001699, A0A7Y9S6H0)
  D-sedoheptulose 7-phosphate + D-glyceraldehyde 3-phosphate = D-erythrose 4-phosphate + beta-D-fructose 6-phosphate [RHEA:17053]

Sub-pathway: D-ribulose 5-phosphate from D-glucose 6-phosphate (oxidative stage)
Step 1 of 3: glucose-6-phosphate dehydrogenase (NADP(+)) (EC 1.1.1.49); glucose-6-phosphate dehydrogenase [NAD(P)(+)] (EC 1.1.1.363). Genes: zwf (FHU41_000404, A0A7Y9LRD3), zwf (FHU41_000841, A0A7Y9LS83)
  D-glucose 6-phosphate + NADP(+) = 6-phospho-D-glucono-1,5-lactone + NADPH + H(+) [RHEA:15841]
Step 2 of 3: 6-phosphogluconolactonase (EC 3.1.1.31). Genes: pgl (FHU41_000402, A0A7Y9LRD1)
  6-phospho-D-glucono-1,5-lactone + H2O = 6-phospho-D-gluconate + H(+) [RHEA:12556]
Step 3 of 3: phosphogluconate dehydrogenase (NADP(+)-dependent, decarboxylating) (EC 1.1.1.44). Genes: FHU41_000799 (A0A7Y9S4S7)
  6-phospho-D-gluconate + NADP(+) = D-ribulose 5-phosphate + CO2 + NADPH [RHEA:10116]

Pathway: pentose phosphate pathway (carbohydrate degradation) in Psychromicrobium silvestre.
